L-lysine biosynthesis via DAP pathway in Sphingomonas piscis

Class: Amino-acid biosynthesis. Proteins placed by automatic annotation (unreviewed entries).

Sub-pathway: (S)-tetrahydrodipicolinate from L-aspartate
Step 1 of 4: aspartate kinase (EC 2.7.2.4). Genes: G7077_05170 (A0A6G7YNR8)
  L-aspartate + ATP = 4-phospho-L-aspartate + ADP [RHEA:23776]
Step 2 of 4: aspartate-semialdehyde dehydrogenase (EC 1.2.1.11). Genes: asd (G7077_13075, A0A6G7YSH5)
  L-aspartate 4-semialdehyde + phosphate + NADP(+) = 4-phospho-L-aspartate + NADPH + H(+) [RHEA:24284]
Step 3 of 4: 4-hydroxy-tetrahydrodipicolinate synthase (EC 4.3.3.7). Genes: dapA (G7077_13720, A0A6G7YSV9)
  L-aspartate 4-semialdehyde + pyruvate = (2S,4S)-4-hydroxy-2,3,4,5-tetrahydrodipicolinate + H2O + H(+) [RHEA:34171]
Step 4 of 4: 4-hydroxy-tetrahydrodipicolinate reductase (EC 1.17.1.8). Genes: dapB (G7077_11910, A0A6G7YRY8)
  (S)-2,3,4,5-tetrahydrodipicolinate + NADP(+) + H2O = (2S,4S)-4-hydroxy-2,3,4,5-tetrahydrodipicolinate + NADPH + H(+) [RHEA:35331]
  (S)-2,3,4,5-tetrahydrodipicolinate + NAD(+) + H2O = (2S,4S)-4-hydroxy-2,3,4,5-tetrahydrodipicolinate + NADH + H(+) [RHEA:35323]

Sub-pathway: LL-2,6-diaminopimelate from (S)-tetrahydrodipicolinate (succinylase route)
Step 1 of 3: 2,3,4,5-tetrahydropyridine-2,6-dicarboxylate N-succinyltransferase (EC 2.3.1.117). Genes: dapD (G7077_05910, A0A6G7YP36)
  (S)-2,3,4,5-tetrahydrodipicolinate + succinyl-CoA + H2O = (S)-2-succinylamino-6-oxoheptanedioate + CoA [RHEA:17325]
Step 3 of 3: succinyl-diaminopimelate desuccinylase (EC 3.5.1.18). Genes: dapE (G7077_00720, A0A6G7YLR7)
  N-succinyl-(2S,6S)-2,6-diaminopimelate + H2O = (2S,6S)-2,6-diaminopimelate + succinate [RHEA:22608]

Sub-pathway: DL-2,6-diaminopimelate from LL-2,6-diaminopimelate
Step 1 of 1: diaminopimelate epimerase (EC 5.1.1.7). Genes: dapF (G7077_13030, A0A6G7YSJ1)
  (2S,6S)-2,6-diaminopimelate = meso-2,6-diaminopimelate [RHEA:15393]

Sub-pathway: L-lysine from DL-2,6-diaminopimelate
Step 1 of 1: diaminopimelate decarboxylase (EC 4.1.1.20). Genes: lysA (G7077_04645, A0A6G7YNJ8)
  meso-2,6-diaminopimelate + H(+) = L-lysine + CO2 [RHEA:15101]
